# Rbm7
Organism: Mus musculus (translated from human by orthology)
Identifier: Q9CQT2
Protein name: RNA-binding protein 7

Regulation collected from pathway and interaction resources:
- Phosphorylation at Ser136 by Mapkapk2 [PhosphoSite]
- Phosphorylation at Ser203 by Mapkapk2 [PhosphoSite]